# Nuf2
Organism: Mus musculus (translated from human by orthology)
Evidence: text mining, prediction, high-throughput screens or automatic expansion of pathway diagrams; not curated as such by hand
Identifier: Q99P69
Protein name: Kinetochore protein Nuf2

Text-mined or predicted regulation:
1. E2f4 (Transcription factor E2F4) regulates transcription of Nuf2 [ENCODE-proximal, HTRIdb, PAZAR, DoRothEA confidence D; PMID 17531812]
2. Transcription factors without a cited paper, each regulates transcription of Nuf2: Brf2, Sox10 [ReMap, DoRothEA confidence D]; Ctcf, Ets1, Foxa1, Foxp1, Sox2, Stat1, Tfap2c [PAZAR, DoRothEA confidence D]; Gabpa [ENCODE-proximal]; Znf263 [ENCODE-proximal, PAZAR, DoRothEA confidence D]